A KEGG organism pathway
Organism: Alicyclobacillus curvatus (Prokaryotes > Bacteria > Bacilli > Alicyclobacillus)
The steps and any description are KEGG's general ones. This genome's genes are matched to them by orthology.

## Reactions
- 4-Methylbenzyl alcohol => p-Tolualdehyde. 4-Methylbenzyl alcohol + NAD+ <=> p-Tolualdehyde + NADH + H+ (R05282, EC 1.1.1.90). Catalysed by aryl-alcohol dehydrogenase: JZ785_10315.
- 2-Methylbenzyl alcohol => 2-Methylbenzaldehyde. 2-Methylbenzyl alcohol + NAD+ <=> 2-Methylbenzaldehyde + NADH + H+ (R05348, EC 1.1.1.90). Catalysed by aryl-alcohol dehydrogenase: JZ785_10315.
- 3-Methylbenzyl alcohol => 3-Methylbenzaldehyde. 3-Methylbenzyl alcohol + NAD+ <=> 3-Methylbenzaldehyde + NADH + H+ (R05347, EC 1.1.1.90). Catalysed by aryl-alcohol dehydrogenase: JZ785_10315.

The pathway described above: Xylene degradation - Alicyclobacillus curvatus
KEGG pathway acur00622
Class: Metabolism > Xenobiotics biodegradation and metabolism
